Organism: Populus trichocarpa
Source: PlantGSEA

Genes (3):
Potri.011G092800, Potri.001G365600, Potri.001G364100

Gene set: KEGG_SMALL_SUBUNIT_RIBOSOMAL_PROTEIN_S10
small subunit ribosomal protein S10
